Coenzyme metabolism > iron-sulfur cluster assembly machinery > mitochondrial ISC system > transfer phase > chaperone (HSCA)
Allium sativum, MapMan bin assignment (PLAZA 5.0)

Identifier: 7.11.2.2.5
Parent bin: Coenzyme metabolism > iron-sulfur cluster assembly machinery > mitochondrial ISC system > transfer phase

Genes assigned to this bin (4):
- Asa2G02499
- Asa6G01270
- Asa6G01273
- Asa8G05064
